FMN biosynthesis in Dinothrombium tinctorium

Class: Cofactor biosynthesis. Proteins placed by automatic annotation (unreviewed entries).

Other members. Genes: B4U79_04365 (A0A443QNL0)
